Organism: Methylophilales bacterium HTCC2181. Proteins placed by automatic annotation (unreviewed entries).

Member: dTDP-4-dehydrorhamnose 3,5-epimerase (EC 5.1.3.13). Genes: MB2181_04995 (A0P796), MB2181_05010 (A0P799)
  dTDP-4-dehydro-6-deoxy-alpha-D-glucose = dTDP-4-dehydro-beta-L-rhamnose [RHEA:16969]
Member: dTDP-4-dehydrorhamnose reductase (EC 1.1.1.133). Genes: MB2181_05120 (A0P7C1)
  dTDP-beta-L-rhamnose + NADP(+) = dTDP-4-dehydro-beta-L-rhamnose + NADPH + H(+) [RHEA:21796]

Pathway: dTDP-L-rhamnose biosynthesis (carbohydrate biosynthesis) in Methylophilales bacterium HTCC2181.
